# Cell wall > callose > callose synthase

Organism: Arabidopsis thaliana
Source: MapMan bin assignment (Mercator4 X4, Ensembl Plants 39)

Genes assigned to this bin (8):
- CALS1 (callose synthase 1)
- CalS7 (glucan synthase-like 7)
- GSL03 (glucan synthase-like 3)
- GSL04 (glucan synthase-like 4)
- GSL09 (glucan synthase-like 9)
- GSL10 (glucan synthase-like 10)
- GSL11 (glucan synthase-like 11)
- GSL12 (glucan synthase-like 12)

Identifier: 21.7.1
Parent bin: Cell wall > callose
